Protein glycosylation in Puccinia striiformis f. sp. tritici PST-78

Class: Protein modification. Proteins placed by automatic annotation (unreviewed entries).

Member: UDP-N-acetylglucosamine--dolichyl-phosphate N-acetylglucosaminephosphotransferase (EC 2.7.8.15). Genes: PSTG_17542 (A0A0L0UQH4), PSTG_00389 (A0A0L0W4R1)
  a di-trans,poly-cis-dolichyl phosphate + UDP-N-acetyl-alpha-D-glucosamine = an N-acetyl-alpha-D-glucosaminyl-diphospho-di-trans,poly-cis-dolichol + UMP [RHEA:13289]
Member: alpha-1,6-mannosyl-glycoprotein 6-beta-N-acetylglucosaminyltransferase (EC 2.4.1.155). Genes: PSTG_03376 (A0A0L0VWR4)
  N(4)-{beta-D-GlcNAc-(1->2)-[beta-D-GlcNAc-(1->4)]-alpha-D-Man-(1->3)-[beta-D-GlcNAc-(1->2)-alpha-D-Man-(1->6)]-beta-D-Man-(1->4)-beta-D-GlcNAc-(1->4)-beta-D-GlcNAc}-L-asparaginyl-[protein] + UDP-N-acetyl-alpha-D-glucosamine = N(4)-{beta-D-GlcNAc-(1->2)-[beta-D-GlcNAc-(1->4)]-alpha-D-Man-(1->3)-[beta-D-GlcNAc-(1->2)-[beta-D-GlcNAc-(1->6)]-alpha-D-Man-(1->6)]-beta-D-Man-(1->4)-beta-D-GlcNAc-(1->4)-beta-D-GlcNAc}-L-asparaginyl-[protein] + UDP + H(+) [RHEA:16921]
Member: dolichyl-phosphate beta-D-mannosyltransferase (EC 2.4.1.83). Genes: PSTG_09050 (A0A0L0VF76)
  a di-trans,poly-cis-dolichyl phosphate + GDP-alpha-D-mannose = a di-trans,poly-cis-dolichyl beta-D-mannosyl phosphate + GDP [RHEA:21184]
Member: dolichyl-diphosphooligosaccharide--protein glycotransferase (EC 2.4.99.18). Genes: PSTG_11045 (A0A0L0V9K4)
  a di-trans,poly-cis-dolichyl diphosphooligosaccharide + L-asparaginyl-[protein] = N(4)-(oligosaccharide-(1->4)-N-acetyl-beta-D-glucosaminyl-(1->4)-N-acetyl-beta-D-glucosaminyl)-L-asparaginyl-[protein] + a di-trans,poly-cis-dolichyl diphosphate + H(+) [RHEA:22980]
Member: GDP-Man:Man1GlcNAc2-PP-dolichol alpha-1,3-mannosyltransferase (EC 2.4.1.132); GDP-Man:Man2GlcNAc2-PP-dolichol alpha-1,6-mannosyltransferase (EC 2.4.1.257). Genes: PSTG_14020 (A0A0L0UZX2)
  a beta-D-Man-(1->4)-beta-D-GlcNAc-(1->4)-alpha-D-GlcNAc-diphospho-di-trans,poly-cis-dolichol + GDP-alpha-D-mannose = an alpha-D-Man-(1->3)-beta-D-Man-(1->4)-beta-D-GlcNAc-(1->4)-alpha-D-GlcNAc-diphospho-di-trans,poly-cis-dolichol + GDP + H(+) [RHEA:29515]
  an alpha-D-Man-(1->3)-beta-D-Man-(1->4)-beta-D-GlcNAc-(1->4)-alpha-D-GlcNAc-diphospho-di-trans,poly-cis-dolichol + GDP-alpha-D-mannose = an alpha-D-Man-(1->3)-[alpha-D-Man-(1->6)]-beta-D-Man-(1->4)-beta-D-GlcNAc-(1->4)-alpha-D-GlcNAc-diphospho-di-trans,poly-cis-dolichol + GDP + H(+) [RHEA:29519]
Member: GDP-Man:Man3GlcNAc2-PP-dolichol alpha-1,2-mannosyltransferase (EC 2.4.1.131). Genes: PSTG_13216 (A0A0L0V273)
  an alpha-D-Man-(1->3)-[alpha-D-Man-(1->6)]-beta-D-Man-(1->4)-beta-D-GlcNAc-(1->4)-alpha-D-GlcNAc-diphospho-di-trans,poly-cis-dolichol + 2 GDP-alpha-D-mannose = an alpha-D-Man-(1->2)-alpha-D-Man-(1->2)-alpha-D-Man-(1->3)-[alpha-D-Man-(1->6)]-beta-D-Man-(1->4)-beta-D-GlcNAc-(1->4)-alpha-D-GlcNAc-diphospho-di-trans,poly-cis-dolichol + 2 GDP + 2 H(+) [RHEA:29523]
Member: dolichyl-P-Man:Man5GlcNAc2-PP-dolichol alpha-1,3-mannosyltransferase (EC 2.4.1.258). Genes: PSTG_05190 (A0A0L0VQA8)
  an alpha-D-Man-(1->2)-alpha-D-Man-(1->2)-alpha-D-Man-(1->3)-[alpha-D-Man-(1->6)]-beta-D-Man-(1->4)-beta-D-GlcNAc-(1->4)-alpha-D-GlcNAc-diphospho-di-trans,poly-cis-dolichol + a di-trans,poly-cis-dolichyl beta-D-mannosyl phosphate = an alpha-D-Man-(1->2)-alpha-D-Man-(1->2)-alpha-D-Man-(1->3)-[alpha-D-Man-(1->3)-alpha-D-Man-(1->6)]-beta-D-Man-(1->4)-beta-D-GlcNAc-(1->4)-alpha-D-GlcNAc-diphospho-di-trans,poly-cis-dolichol + a di-trans,poly-cis-dolichyl phosphate + H(+) [RHEA:29527]
Member: dolichyl-P-Man:Man7GlcNAc2-PP-dolichol alpha-1,6-mannosyltransferase (EC 2.4.1.260). Genes: PSTG_08953 (A0A0L0VFE1)
  an alpha-D-Man-(1->2)-alpha-D-Man-(1->2)-alpha-D-Man-(1->3)-[alpha-D-Man-(1->2)-alpha-D-Man-(1->3)-alpha-D-Man-(1->6)]-beta-D-Man-(1->4)-beta-D-GlcNAc-(1->4)-alpha-D-GlcNAc-diphospho-di-trans,poly-cis-dolichol + a di-trans,poly-cis-dolichyl beta-D-mannosyl phosphate = an alpha-D-Man-(1->2)-alpha-D-Man-(1->2)-alpha-D-Man-(1->3)-[alpha-D-Man-(1->2)-alpha-D-Man-(1->3)-[alpha-D-Man-(1->6)]-alpha-D-Man-(1->6)]-beta-D-Man-(1->4)-beta-D-GlcNAc-(1->4)-alpha-D-GlcNAc-diphospho-di-trans,poly-cis-dolichol + a di-trans,poly-cis-dolichyl phosphate + H(+) [RHEA:29535]
Member: dolichyl-P-Glc:Glc1Man9GlcNAc2-PP-dolichol alpha-1,3-glucosyltransferase (EC 2.4.1.265). Genes: PSTG_13795 (A0A0L0V1A9)
  an alpha-D-Glc-(1->3)-alpha-D-Man-(1->2)-alpha-D-Man-(1->2)-alpha-D-Man-(1->3)-[alpha-D-Man-(1->2)-alpha-D-Man-(1->3)-[alpha-D-Man-(1->2)-alpha-D-Man-(1->6)]-alpha-D-Man-(1->6)]-beta-D-Man-(1->4)-beta-D-GlcNAc-(1->4)-alpha-D-GlcNAc-diphospho-di-trans,poly-cis-dolichol + a di-trans,poly-cis-dolichyl beta-D-glucosyl phosphate = an alpha-D-Glc-(1->3)-alpha-D-Glc-(1->3)-alpha-D-Man-(1->2)-alpha-D-Man-(1->2)-alpha-D-Man-(1->3)-[alpha-D-Man-(1->2)-alpha-D-Man-(1->3)-[alpha-D-Man-(1->2)-alpha-D-Man-(1->6)]-alpha-D-Man-(1->6)]-beta-D-Man-(1->4)-beta-D-GlcNAc-(1->4)-alpha-D-GlcNAc-diphospho-di-trans,poly-cis-dolichol + a di-trans,poly-cis-dolichyl phosphate + H(+) [RHEA:31307]
Member: ditrans,polycis-polyprenyl diphosphate synthase [(2E,6E)-farnesyl diphosphate specific] (EC 2.5.1.87). Genes: PSTG_03700 (A0A0L0VVU7)
  n isopentenyl diphosphate + (2E,6E)-farnesyl diphosphate = a di-trans,poly-cis-polyprenyl diphosphate + n diphosphate [RHEA:53008]
Member: dolichyl-phosphate-mannose--protein mannosyltransferase (EC 2.4.1.109). Genes: PSTG_16647 (A0A0L0UT30), PSTG_16452 (A0A0L0UT64), PSTG_08993 (A0A0L0VEZ8), PSTG_02311 (A0A0L0VYK6)
  a di-trans,poly-cis-dolichyl beta-D-mannosyl phosphate + L-threonyl-[protein] = 3-O-(alpha-D-mannosyl)-L-threonyl-[protein] + a di-trans,poly-cis-dolichyl phosphate + H(+) [RHEA:53396]
  a di-trans,poly-cis-dolichyl beta-D-mannosyl phosphate + L-seryl-[protein] = 3-O-(alpha-D-mannosyl)-L-seryl-[protein] + a di-trans,poly-cis-dolichyl phosphate + H(+) [RHEA:17377]
Other members. Genes: PSTG_17739 (A0A0L0UNZ5), PSTG_17553 (A0A0L0UPK7), PSTG_16648 (A0A0L0USC9), PSTG_15634 (A0A0L0UW33), PSTG_14534 (A0A0L0UYD4), PSTG_14049 (A0A0L0UZU1), PSTG_12882 (A0A0L0V463), PSTG_09392 (A0A0L0VDD1), PSTG_07965 (A0A0L0VHP4), PSTG_06752 (A0A0L0VLM2), PSTG_06413 (A0A0L0VLS6), PSTG_04180 (A0A0L0VTQ1), PSTG_01699 (A0A0L0W0M9), PSTG_00396 (A0A0L0W5K1)
